# Peptidoglycan biosynthesis - Virgibacillus phasianinus
KEGG pathway vil00550
Organism: Virgibacillus phasianinus (Prokaryotes > Bacteria > Bacilli > Virgibacillus)
Projected from a reference pathway through KEGG orthologs, so not all of it need apply to this organism.
Class: Metabolism > Glycan biosynthesis and metabolism

Peptidoglycan is a macromolecule made of long aminosugar strands cross-linked by short peptides. It forms the cell wall in bacteria surrounding the cytoplasmic membrane. The glycan strands are typically comprised of repeating N-acetylglucosamine (GlcNAc) and N-acetylmuramic acid (MurNAc) disaccharides. Each MurNAc is linked to a peptide of three to five amino acid residues. Disaccharide subunits are first assembled on the cytoplasmic side of the bacterial membrane on a polyisoprenoid anchor (lipid I and II). Polymerization of disaccharide subunits by transglycosylases and cross-linking of glycan strands by transpeptidases occur on the other side of the membrane. Bacterial cell wall biosynthesis inhibitors form a major class of antibiotics.

Reactions
  UDP-N-acetyl-alpha-D-glucosamine => UDP-N-acetyl-3-(1-carboxyvinyl)-D-glucosamine. Phosphoenolpyruvate + UDP-N-acetyl-alpha-D-glucosamine <=> UDP-N-acetyl-3-(1-carboxyvinyl)-D-glucosamine + Orthophosphate (R00660, EC 2.5.1.7). Catalysed by UDP-N-acetylglucosamine 1-carboxyvinyltransferase: CFK37_07760, murA (CFK37_07920).
  UDP-N-acetyl-3-(1-carboxyvinyl)-D-glucosamine => UDP-N-acetylmuramate. UDP-N-acetylmuramate + NAD+ <=> UDP-N-acetyl-3-(1-carboxyvinyl)-D-glucosamine + NADH + H+ (R03191, EC 1.3.1.98). Catalysed by UDP-N-acetylmuramate dehydrogenase: CFK37_04095.
  UDP-N-acetylmuramate => UDP-N-acetylmuramoyl-L-alanine. ATP + UDP-N-acetylmuramate + L-Alanine <=> ADP + Orthophosphate + UDP-N-acetylmuramoyl-L-alanine (R03193, EC 6.3.2.8). Catalysed by UDP-N-acetylmuramate--alanine ligase: CFK37_12635.
  UDP-N-acetylmuramoyl-L-alanine => UDP-N-acetylmuramoyl-L-alanyl-D-glutamate. ATP + UDP-N-acetylmuramoyl-L-alanine + D-Glutamate <=> ADP + Orthophosphate + UDP-N-acetylmuramoyl-L-alanyl-D-glutamate (R02783, EC 6.3.2.9). Catalysed by UDP-N-acetylmuramoylalanine--D-glutamate ligase: CFK37_16165.
  UDP-N-acetylmuramoyl-L-alanyl-gamma-D-glutamyl-L-lysine + D-Alanyl-D-alanine => UDPMurNAc(oyl-L-Ala-D-gamma-Glu-L-Lys-D-Ala-D-Ala). ATP + UDP-N-acetylmuramoyl-L-alanyl-gamma-D-glutamyl-L-lysine + D-Alanyl-D-alanine <=> ADP + Orthophosphate + UDPMurNAc(oyl-L-Ala-D-gamma-Glu-L-Lys-D-Ala-D-Ala) (R04573, EC 6.3.2.10). Catalysed by UDP-N-acetylmuramoyl-tripeptide--D-alanyl-D-alanine ligase: CFK37_16175.
  UDPMurNAc(oyl-L-Ala-D-gamma-Glu-L-Lys-D-Ala-D-Ala) + di-trans,poly-cis-Undecaprenyl phosphate => MurAc(oyl-L-Ala-D-gamma-Glu-L-Lys-D-Ala-D-Ala)-diphospho-undecaprenol. UDPMurNAc(oyl-L-Ala-D-gamma-Glu-L-Lys-D-Ala-D-Ala) + di-trans,poly-cis-Undecaprenyl phosphate <=> UMP + MurAc(oyl-L-Ala-D-gamma-Glu-L-Lys-D-Ala-D-Ala)-diphospho-undecaprenol (R05629, EC 2.7.8.13). Catalysed by phospho-N-acetylmuramoyl-pentapeptide-transferase: CFK37_16170.
  MurAc(oyl-L-Ala-D-gamma-Glu-L-Lys-D-Ala-D-Ala)-diphospho-undecaprenol => Undecaprenyl-diphospho-N-acetylmuramoyl-(N-acetylglucosamine)-L-alanyl-gamma-D-glutamyl-L-lysyl-D-alanyl-D-alanine. MurAc(oyl-L-Ala-D-gamma-Glu-L-Lys-D-Ala-D-Ala)-diphospho-undecaprenol + UDP-N-acetyl-alpha-D-glucosamine <=> Undecaprenyl-diphospho-N-acetylmuramoyl-(N-acetylglucosamine)-L-alanyl-gamma-D-glutamyl-L-lysyl-D-alanyl-D-alanine + UDP (R05662, EC 2.4.1.227). Catalysed by UDP-N-acetylglucosamine--N-acetylmuramyl-(pentapeptide) pyrophosphoryl-undecaprenol N-acetylglucosamine transferase: CFK37_01200.
  UDP-N-acetylmuramoyl-L-alanyl-D-glutamate => UDP-N-acetylmuramoyl-L-alanyl-gamma-D-glutamyl-meso-2,6-diaminopimelate. ATP + UDP-N-acetylmuramoyl-L-alanyl-D-glutamate + meso-2,6-Diaminoheptanedioate <=> ADP + Orthophosphate + UDP-N-acetylmuramoyl-L-alanyl-gamma-D-glutamyl-meso-2,6-diaminopimelate (R02788, EC 6.3.2.13). Catalysed by UDP-N-acetylmuramoyl-L-alanyl-D-glutamate--2,6-diaminopimelate ligase: CFK37_07120, CFK37_07125, CFK37_16180, CFK37_04465, CFK37_03485.
  UDP-N-acetylmuramoyl-L-alanyl-gamma-D-glutamyl-meso-2,6-diaminopimelate + D-Alanyl-D-alanine => UDP-N-acetylmuramoyl-L-alanyl-D-glutamyl-6-carboxy-L-lysyl-D-alanyl-D-alanine. ATP + UDP-N-acetylmuramoyl-L-alanyl-gamma-D-glutamyl-meso-2,6-diaminopimelate + D-Alanyl-D-alanine <=> ADP + Orthophosphate + UDP-N-acetylmuramoyl-L-alanyl-D-glutamyl-6-carboxy-L-lysyl-D-alanyl-D-alanine (R04617, EC 6.3.2.10). Catalysed by UDP-N-acetylmuramoyl-tripeptide--D-alanyl-D-alanine ligase: CFK37_16175.
  UDP-N-acetylmuramoyl-L-alanyl-D-glutamyl-6-carboxy-L-lysyl-D-alanyl-D-alanine + di-trans,poly-cis-Undecaprenyl phosphate => Undecaprenyl-diphospho-N-acetylmuramoyl-L-alanyl-D-glutamyl-meso-2,6-diaminopimeloyl-D-alanyl-D-alanine. UDP-N-acetylmuramoyl-L-alanyl-D-glutamyl-6-carboxy-L-lysyl-D-alanyl-D-alanine + di-trans,poly-cis-Undecaprenyl phosphate <=> UMP + Undecaprenyl-diphospho-N-acetylmuramoyl-L-alanyl-D-glutamyl-meso-2,6-diaminopimeloyl-D-alanyl-D-alanine (R05630, EC 2.7.8.13). Catalysed by phospho-N-acetylmuramoyl-pentapeptide-transferase: CFK37_16170.
  Undecaprenyl-diphospho-N-acetylmuramoyl-L-alanyl-D-glutamyl-meso-2,6-diaminopimeloyl-D-alanyl-D-alanine => Undecaprenyl-diphospho-N-acetylmuramoyl-(N-acetylglucosamine)-L-alanyl-D-glutamyl-meso-2,6-diaminopimeloyl-D-alanyl-D-alanine. Undecaprenyl-diphospho-N-acetylmuramoyl-L-alanyl-D-glutamyl-meso-2,6-diaminopimeloyl-D-alanyl-D-alanine + UDP-N-acetyl-alpha-D-glucosamine <=> Undecaprenyl-diphospho-N-acetylmuramoyl-(N-acetylglucosamine)-L-alanyl-D-glutamyl-meso-2,6-diaminopimeloyl-D-alanyl-D-alanine + UDP (R05032, EC 2.4.1.227). Catalysed by UDP-N-acetylglucosamine--N-acetylmuramyl-(pentapeptide) pyrophosphoryl-undecaprenol N-acetylglucosamine transferase: CFK37_01200.
  UDP-N-acetyl-3-(1-carboxyvinyl)-D-glucosamine => UDP-N-acetylmuramate. UDP-N-acetylmuramate + NADP+ <=> UDP-N-acetyl-3-(1-carboxyvinyl)-D-glucosamine + NADPH + H+ (R03192, EC 1.3.1.98). Catalysed by UDP-N-acetylmuramate dehydrogenase: CFK37_04095.
  D-Alanine <=> D-Alanyl-D-alanine. ATP + 2 D-Alanine <=> ADP + Orthophosphate + D-Alanyl-D-alanine (R01150, EC 6.3.2.4). Catalysed by D-alanine-D-alanine ligase: CFK37_04320.
  di-trans,poly-cis-Undecaprenol => di-trans,poly-cis-Undecaprenyl phosphate. ATP + di-trans,poly-cis-Undecaprenol <=> ADP + di-trans,poly-cis-Undecaprenyl phosphate (R05626, EC 2.7.1.66). Catalysed by undecaprenol kinase: CFK37_13870.
  trans,trans-Farnesyl diphosphate => di-trans,poly-cis-Undecaprenyl diphosphate. trans,trans-Farnesyl diphosphate + 8 Isopentenyl diphosphate <=> di-trans,poly-cis-Undecaprenyl diphosphate + 8 Diphosphate (R06447, EC 2.5.1.31). Catalysed by undecaprenyl diphosphate synthase: CFK37_15690, CFK37_18350.
  di-trans,poly-cis-Undecaprenyl diphosphate => di-trans,poly-cis-Undecaprenyl phosphate. di-trans,poly-cis-Undecaprenyl diphosphate + H2O <=> di-trans,poly-cis-Undecaprenyl phosphate + Orthophosphate (R05627, EC 3.6.1.27). Catalysed by undecaprenyl-diphosphatase: CFK37_11795, CFK37_00615; undecaprenyl-diphosphatase: CFK37_19065.

Other genes on the map
  CFK37_14975: penicillin-binding protein [K05366; EC 2.4.99.28, 3.4.16.4]
  CFK37_00820: penicillin-binding protein [K12555; EC 2.4.99.28, 3.4.16.4]
  CFK37_07650: monofunctional biosynthetic peptidoglycan transglycosylase [K21464; EC 2.4.99.28, 3.4.16.4]
  CFK37_16190: penicillin-binding protein [K08724]
  CFK37_16185: stage V sporulation protein D [K08384]
  CFK37_14015: penicillin-binding protein [K21465]
  CFK37_06090: D-alanyl-D-alanine carboxypeptidase [K07258; EC 3.4.16.4]
  CFK37_14560: D-alanyl-D-alanine carboxypeptidase [K07258; EC 3.4.16.4]
  CFK37_14625: D-alanyl-D-alanine carboxypeptidase [K07258; EC 3.4.16.4]
  dacB (CFK37_04895): D-alanyl-D-alanine carboxypeptidase/D-alanyl-D-alanine-endopeptidase [K07259; EC 3.4.16.4, 3.4.21.-]
  dacB (CFK37_17040): D-alanyl-D-alanine carboxypeptidase/D-alanyl-D-alanine-endopeptidase [K07259; EC 3.4.16.4, 3.4.21.-]
  CFK37_09230: serine hydrolase [K21469; EC 3.4.16.4]
  CFK37_04275: carboxypeptidase [K07260; EC 3.4.17.14]
  CFK37_12675: penicillin-binding protein [K03693]
